# Photosynthesis > photophosphorylation > photosystem I > assembly and maintenance > assembly factor (PPD1)

Organism: Trochodendron aralioides
Source: MapMan bin assignment (PLAZA 5.0)

Genes assigned to this bin (1):
- TAR362G0553

Identifier: 1.1.4.3.2
Parent bin: Photosynthesis > photophosphorylation > photosystem I > assembly and maintenance
